Photosynthesis > CAM/C4 photosynthesis > NAD-dependent malate dehydrogenase
Cenchrus purpureus, MapMan bin assignment (PLAZA 5.0)

Identifier: 1.4.2
Parent bin: Photosynthesis > CAM/C4 photosynthesis

Genes assigned to this bin (4):
- GWHGAORA018314
- GWHGAORA021941
- GWHGAORA052306
- GWHGAORA062567
